Organism: Paenisporosarcina cavernae K2R23-3, genome GCF_003595195.1 (Bacilli); 39 of 67 orthologous groups of one pathway present.

- DusA, tRNA-dihydrouridine synthase (COG0042; EC 1.3.1.91): D3873_RS10625 (WP_119883999.1, 323 aa), D3873_RS12950 (WP_119884383.1, 341 aa)
  (1) 5,6-dihydrouridine(20) in tRNA + NADP(+) = uridine(20) in tRNA + NADPH + H(+). (2) 5,6-dihydrouridine(20) in tRNA + NAD(+) = uridine(20) in tRNA + NADH + H(+)
- MiaA, tRNA A37 N6-isopentenylltransferase MiaA (COG0324; EC 2.5.1.75): D3873_RS05270 (WP_119883059.1, 321 aa)
  adenosine(37) in tRNA + dimethylallyl diphosphate = N(6)-dimethylallyladenosine(37) in tRNA + diphosphate
- MiaB, tRNA A37 methylthiotransferase MiaB (COG0621; EC 2.8.4.3): D3873_RS05230 (WP_119883051.1, 515 aa), D3873_RS06880 (WP_119883361.1, 447 aa)
  N(6)-dimethylallyladenosine(37) in tRNA + (sulfur carrier)-SH + AH2 + 2 S-adenosyl-L-methionine = 2-methylsulfanyl-N(6)-dimethylallyladenosine(37) in tRNA + (sulfur carrier)-H + 5'-deoxyadenosine + L-methionine + A + S-adenosyl-L-homocysteine + 2 H(+)
- TsaB, tRNA A37 threonylcarbamoyladenosine modification protein TsaB (COG1214): D3873_RS11000 (WP_119884062.1, 233 aa)
- TsaC, tRNA A37 threonylcarbamoyladenosine synthetase subunit TsaC/SUA5/YrdC (COG0009; EC 2.7.7.87): D3873_RS02635 (WP_119882564.1, 336 aa)
  L-threonine + hydrogencarbonate + ATP = L-threonylcarbamoyladenylate + diphosphate + H2O
- TsaD, tRNA A37 threonylcarbamoyltransferase TsaD (COG0533; EC 2.3.1.234): D3873_RS10990 (WP_119884060.1, 340 aa)
  L-threonylcarbamoyladenylate + adenosine(37) in tRNA = N(6)-L-threonylcarbamoyladenosine(37) in tRNA + AMP + H(+)
- TsaE, tRNA A37 threonylcarbamoyladenosine biosynthesis protein TsaE (COG0802): D3873_RS11005 (WP_119884063.1, 150 aa)
- TcdA, tRNA A37 threonylcarbamoyladenosine dehydratase (COG1179): D3873_RS07345 (WP_119883454.1, 251 aa)
- TrmB, tRNA G46 N7-methylase TrmB (COG0220; EC 2.1.1.33): D3873_RS08245 (WP_119883622.1, 214 aa)
  guanosine(46) in tRNA + S-adenosyl-L-methionine = N(7)-methylguanosine(46) in tRNA + S-adenosyl-L-homocysteine
- TrmD, tRNA G37 N-methylase TrmD (COG0336; EC 2.1.1.228): D3873_RS04740 (WP_119884475.1, 247 aa)
  guanosine(37) in tRNA + S-adenosyl-L-methionine = N(1)-methylguanosine(37) in tRNA + S-adenosyl-L-homocysteine + H(+)
- MnmA, tRNA U34 2-thiouridine synthase MnmA/TrmU, contains the PP-loop ATPase domain (COG0482; EC 2.8.1.13): D3873_RS07325 (WP_119883450.1, 372 aa)
  S-sulfanyl-L-cysteinyl-[protein] + uridine(34) in tRNA + AH2 + ATP = 2-thiouridine(34) in tRNA + L-cysteinyl-[protein] + A + AMP + diphosphate + H(+)
- MnmE, tRNA U34 5-carboxymethylaminomethyl modifying GTPase MnmE/TrmE (COG0486): D3873_RS00280 (WP_119882125.1, 461 aa), D3873_RS05845 (WP_162920147.1, 1194 aa)
- MnmG, tRNA U34 5-carboxymethylaminomethyl modifying enzyme MnmG/GidA (COG0445): D3873_RS00285 (WP_119882126.1, 629 aa)
- PcnB, tRNA nucleotidyltransferase/poly(A) polymerase (COG0617; EC 2.7.7.72): D3873_RS05735 (WP_162920145.1, 394 aa)
  a tRNA precursor + 2 CTP + ATP = a tRNA with a 3' CCA end + 3 diphosphate
- QueA, S-adenosylmethionine:tRNA-ribosyltransferase-isomerase (queuine synthetase) (COG0809; EC 2.4.99.17): D3873_RS07425 (WP_119883468.1, 350 aa)
  7-aminomethyl-7-carbaguanosine(34) in tRNA + S-adenosyl-L-methionine = epoxyqueuosine(34) in tRNA + adenine + L-methionine + 2 H(+)
- QueC, 7-cyano-7-deazaguanine synthase (queuosine biosynthesis) (COG0603; EC 6.3.4.20): D3873_RS00995 (WP_119882257.1, 218 aa)
  7-carboxy-7-carbaguanine + NH4(+) + 2 ATP = 7-cyano-7-carbaguanine + 2 AMP + 2 diphosphate + 2 H(+)
- QueD, 6-pyruvoyl-tetrahydropterin synthase (COG0720; EC 4.1.2.50): D3873_RS00990 (WP_119882256.1, 141 aa)
  7,8-dihydroneopterin 3'-triphosphate + H2O = 6-carboxy-5,6,7,8-tetrahydropterin + triphosphate + acetaldehyde + 2 H(+)
- QueE, 7-carboxy-7-deazaguanine synthase NrdG/QueE (COG0602; EC:4.3.99.3): D3873_RS00985 (WP_119882255.1, 235 aa)
  6-carboxy-5,6,7,8-tetrahydropterin + H(+) = 7-carboxy-7-carbaguanine + NH4(+)
- QueFC, NADPH-dependent 7-cyano-7-deazaguanine reductase QueF, C-terminal domain (COG0780; EC 1.7.1.13): D3873_RS00980 (WP_119882254.1, 165 aa)
  7-aminomethyl-7-carbaguanine + 2 NADP(+) = 7-cyano-7-carbaguanine + 2 NADPH + 3 H(+)
- QueG, Epoxyqueuosine reductase QueG (queuosine biosynthesis) (COG1600; EC 1.17.99.6): D3873_RS10135 (WP_119883928.1, 378 aa)
  epoxyqueuosine(34) in tRNA + AH2 = queuosine(34) in tRNA + A + H2O
- SpoU, tRNA G18 (ribose-2'-O)-methylase SpoU (COG0566; EC 2.1.1.34): D3873_RS07825 (WP_119883545.1, 258 aa), D3873_RS12660 (WP_119884345.1, 258 aa)
  guanosine(18) in tRNA + S-adenosyl-L-methionine = 2'-O-methylguanosine(18) in tRNA + S-adenosyl-L-homocysteine + H(+)
- TadA, tRNA(Arg) A34 adenosine deaminase TadA (COG0590; EC 3.5.4.33): D3873_RS00170 (WP_119882109.1, 161 aa)
  adenosine(34) in tRNA + H2O + H(+) = inosine(34) in tRNA + NH4(+)
- RluF, tRNA(Tyr)-35 pseudouridylate synthase RluF (COG1187): D3873_RS01305 (WP_119882317.1, 234 aa), D3873_RS05450 (WP_119883094.1, 244 aa), D3873_RS08280 (WP_119884511.1, 241 aa)
- Tgt, Queuine/archaeosine tRNA-ribosyltransferase (COG0343; EC 2.4.2.29): D3873_RS07420 (WP_119883467.1, 379 aa)
  7-aminomethyl-7-carbaguanine + guanosine(34) in tRNA = 7-aminomethyl-7-carbaguanosine(34) in tRNA + guanine
- TilS, tRNA(Ile)-lysidine synthase TilS/MesJ or tRNA-C32 2-thiocytidine synthase TtcA (COG0037; EC 6.3.4.19;EC 2.8.1.-): D3873_RS13020 (WP_119884397.1, 449 aa)
  cytidine(34) in tRNA(Ile2) + L-lysine + ATP = lysidine(34) in tRNA(Ile2) + AMP + diphosphate + H(+)
- TmcA, tRNA(Met) C34 N-acetyltransferase TmcA (COG1444; EC 2.3.1.193): D3873_RS00600 (WP_238473798.1, 147 aa)
  cytidine(34) in elongator tRNA(Met) + acetyl-CoA + ATP + H2O = N(4)-acetylcytidine(34) in elongator tRNA(Met) + ADP + phosphate + CoA + H(+)
- TmcAL, tRNA(Met) C34-N4-acetylcytidine synthase TmcAL (COG1323; EC 6.3.4.-): D3873_RS04345 (WP_119882886.1, 403 aa)
- Trm4, tRNA-C34 or C48 C5-methylase Trm4/Trm9 (COG0144; EC:2.1.1.229;EC 2.1.1.-): D3873_RS04610 (WP_119882935.1, 453 aa)
  5-(carboxymethyl)uridine(34) in tRNA + S-adenosyl-L-methionine = 5-(2-methoxy-2-oxoethyl)uridine(34) in tRNA + S-adenosyl-L-homocysteine
- TrmA, tRNA/tmRNA/rRNA uracil-C5-methylase, TrmA/RlmC/RlmD family (COG2265; EC 2.1.1.35;EC 2.1.1.189;EC 2.1.1.190): D3873_RS10375 (WP_119883954.1, 457 aa), D3873_RS10680 (WP_119884008.1, 454 aa)
  uridine(54) in tRNA + S-adenosyl-L-methionine = 5-methyluridine(54) in tRNA + S-adenosyl-L-homocysteine + H(+); uridine(747) in 23S rRNA + S-adenosyl-L-methionine = 5-methyluridine(747) in 23S rRNA + S-adenosyl-L-homocysteine + H(+); uridine(1939) in 23S rRNA + S-adenosyl-L-methionine = 5-methyluridine(1939) in 23S rRNA + S-adenosyl-L-homocysteine + H(+)
- TrmFO, Folate-dependent tRNA-U54 methylase TrmFO/GidA (COG1206; EC 2.1.1.74): D3873_RS04795 (WP_119882971.1, 436 aa)
  (1) uridine(54) in tRNA + (6R)-5,10-methylene-5,6,7,8-tetrahydrofolate + NADH + H(+) = 5-methyluridine(54) in tRNA + (6S)-5,6,7,8-tetrahydrofolate + NAD(+). (2) uridine(54) in tRNA + (6R)-5,10-methylene-5,6,7,8-tetrahydrofolate + NADPH + H(+) = 5-methyluridine(54) in tRNA + (6S)-5,6,7,8-tetrahydrofolate + NADP(+)
- Dcm, tRNA-C38 C5-methylase DNMT2/TRDMT1 (COG0270; EC 2.1.1.204): D3873_RS02020 (WP_119882450.1, 331 aa)
  cytidine(38) in tRNA + S-adenosyl-L-methionine = 5-methylcytidine(38) in tRNA + S-adenosyl-L-homocysteine + H(+)
- TapT, tRNA-U47 aminocarboxypropyltransferase TapT (COG1187; EC:2.5.1.25): D3873_RS01305 (WP_119882317.1, 234 aa), D3873_RS05450 (WP_119883094.1, 244 aa), D3873_RS08280 (WP_119884511.1, 241 aa)
  a uridine in tRNA + S-adenosyl-L-methionine = a 3-[(3S)-3-amino-3-carboxypropyl]uridine in tRNA + S-methyl-5'-thioadenosine + H(+)
- TrmK, tRNA-A22 N1-methylase (COG2384; EC 2.1.1.217): D3873_RS06765 (WP_119883339.1, 230 aa)
  adenosine(22) in tRNA + S-adenosyl-L-methionine = N(1)-methyladenosine(22) in tRNA + S-adenosyl-L-homocysteine + H(+)
- TrmL, tRNA(Leu) C34 or U34 (ribose-2'-O)-methylase TrmL, contains SPOUT domain (COG0219; EC 2.1.1.207): D3873_RS10130 (WP_119883927.1, 157 aa)
  (1) cytidine(34) in tRNA + S-adenosyl-L-methionine = 2'-O-methylcytidine(34) in tRNA + S-adenosyl-L-homocysteine + H(+). (2) 5-carboxymethylaminomethyluridine(34) in tRNA(Leu) + S-adenosyl-L-methionine = 5-carboxymethylaminomethyl-2'-O-methyluridine(34) in tRNA(Leu) + S-adenosyl-L-homocysteine + H(+)
- TrmN6, tRNA1(Val) A37 N6-methylase TrmN6 (COG4123; EC 2.1.1.223): D3873_RS13185 (WP_119884425.1, 246 aa)
  adenosine(37) in tRNA1(Val) + S-adenosyl-L-methionine = N(6)-methyladenosine(37) in tRNA1(Val) + S-adenosyl-L-homocysteine + H(+)
- TrmR, tRNA 5-hydroxyU34 O-methylase TrmR/YrrM (COG4122; EC 2.1.1.-): D3873_RS07285 (WP_119883442.1, 214 aa)
- Trm14, tRNA-G6 N2-methylase Trm14 (COG0116; EC 2.1.1.256): D3873_RS05830 (WP_119883165.1, 374 aa)
  guanosine(6) in tRNA + S-adenosyl-L-methionine = N(2)-methylguanosine(6) in tRNA + S-adenosyl-L-homocysteine + H(+)
- TruA, tRNA-U38,U39,U40 pseudouridine synthase TruA (COG0101; EC 5.4.99.12): D3873_RS12405 (WP_119884298.1, 246 aa)
  uridine(38/39/40) in tRNA = pseudouridine(38/39/40) in tRNA
- TruB, tRNA-U55 pseudouridine synthase TruB (COG0130; EC 5.4.99.25): D3873_RS05080 (WP_119883023.1, 309 aa)
  uridine(55) in tRNA = pseudouridine(55) in tRNA
Not found in this genome: MiaE (COG4445), Bud32 (COG3642), Pcc1 (COG2892), Trm11 (COG1041), MnmC (COG4121), CCA1 (COG1746), Cgi121 (COG1617), Gcd14 (COG2519), Pus10 (COG1258), SEN2 (COG1676), SelU (COG2603), Tan1 (COG1818), Thg1 (COG4021), TiaS (COG1571), Trl1 (COG5324), Trm5 (COG2520), Trm7 (COG0293), TrmJ (COG0565), CmoB (COG0500), CmoM (COG2227), TrmO (COG1720), TrmY (COG1901), Trm1 (COG1867), Trm10 (COG2419), TruD (COG0585), Tyw1 (COG0731), Tyw3 (COG1590),  (COG2117)

Pathway or system: tRNA modification.
